A KEGG organism pathway
Organism: Hyla sarda (Sardinian treefrog) (Eukaryotes > Animals > Amphibians > Anura)
Projected from a reference pathway through KEGG orthologs, so not all of it need apply to this organism.
Only part of this genome's gene assignments is listed here.

[Interactions and regulation (reference wiring, genes placed by orthology)]
* 3',5'-Cyclic AMP activates RAPGEF2 and PRKACB/PRKACA.
* RAPGEF2 activates HRAS group (HRAS, KRAS, NRAS, RRAS, RRAS2, MRAS, 130293178 [KRAS]).
* HRAS group activates RAF1 and ARAF.
* ARAF activates MAP2K1 and MAP2K2 by phosphorylation.
* MAP2K2 phosphorylates MAPK1.
* MAPK1 binds LAMTOR3.
* MAPK1 phosphorylates PLA2G4A, MKNK2, RPS6KA6/RPS6KA1/RPS6KA3 and MAX.
* LAMTOR3 binds MAP2K1 and MAP2K2.
* MAP2K1 phosphorylates MAPK1.
* RAF1 phosphorylates MAP2K1 and MAP2K2.
* PRKACB/PRKACA phosphorylates RAP1B.
* Diacylglycerol activates PRKCB/PRKCG and PRKACB/PRKACA.
* PRKCB/PRKCG phosphorylates HRAS group and RAF1.
* CACNA1A group (CACNA1A, CACNA1B, CACNA1C, CACNA1D, CACNA1E, CACNA1F, CACNA1H, CACNA1I, CACNA1S, CACNA2D1, CACNA2D2, CACNA2D3, CACNG1, CACNG3, CACNG5, CACNG6, CACNG7) is linked to RASGRF1/RASGRF2 and RASGRP1/RASGRP2/RASGRP3 via Calcium cation.
* RASGRP1/RASGRP2/RASGRP3 activates HRAS group.
* RASGRF1/RASGRF2 activates HRAS group.
* FGF1 group (FGF1, FGF18, FGF6, FGF4, FGF3, FGF8, FGF16, FGF10, FGF20, FGF9, FGF5, FGF7, BDNF, NTF3, INS, IGF1, PDGFA, PDGFC, VEGFC, HGF, ANGPT1, ANGPT2, EFNA2, EFNA5, EFNA3, 130304973 [EFNA]) activates ERBB4 group (ERBB4, FGFR1, FGFR2, FGFR3, FGFR4, NTRK1, NTRK2, IGF1R, PDGFRA, FLT4, TEK).
* GNG12 activates RASA2.
* RASA2 inhibits HRAS group.
* SOS2/SOS1 binds 130297431 [GRB2].
* SOS2/SOS1 activates HRAS group.
* 130297431 [GRB2] binds ERBB4 group.
* NF1 inhibits HRAS group.
* RASA1 inhibits HRAS group.
* PTPN5/DUSP3 inhibits MAPK1 by dephosphorylation.
* DUSP1/DUSP7/DUSP6 inhibits MAPK1 by dephosphorylation.
* HSPA8/130291864 [HSPA1_6_8] inhibits MAPK10.
* MAPK10 binds CRKL/CRK.
* MAPK10 phosphorylates JUN and JUND.
* MAPK10 inhibits NFATC1 by phosphorylation.
* PPP3CB group (PPP3CB, PPP3CA, PPP3CC, PPP3R1) dephosphorylates NFATC1.
* RAC1/CDC42/RAC2 activates PAK2.
* PAK2 phosphorylates MAP3K2/MAP3K3/130273234 [MAP3K3].
* MAP3K9/MAP3K10 phosphorylates MAP2K7.
* MAP2K7 phosphorylates MAPK10.
* PPM1A inhibits MAP2K6, MAP2K7 and MAP2K4 by dephosphorylation.
* MAP2K4 binds CRKL/CRK, FLNA and ARRB2/130358194 [ARRB].
* MAP2K4 phosphorylates MAPK10.
* MAP2K6 phosphorylates MAPK12 group (MAPK12, MAPK11, 130275949 [P38], 130356316 [P38]).
* MAPK12 group phosphorylates MAX, MEF2C, MAPKAPK5, MAPKAPK2/MAPKAPK3 and RPS6KA4.
* MAPKAPK2/MAPKAPK3 phosphorylates HSPB1.
* MAPKAPK5 phosphorylates HSPB1.
* MAPK8IP1 binds MAPK10 and MAP2K7.
* DUSP7 inhibits MAPK10 and MAPK12 group by dephosphorylation.
* TGFB2 activates TGFBR1.
* TRAF2 activates MAP3K5 and TAB1.
* TAB1 activates MAP3K7.
* MAP3K7 phosphorylates CHUK/IKBKB, MAP2K6 and NLK/130305016 [NLK].
* MAP3K5 phosphorylates MAP2K6.
* MAP3K20 phosphorylates MAP2K7.
* AKT2/AKT1 inhibits MAP3K5 and MAP2K4 by phosphorylation.
* PTPN5/DUSP3 inhibits MAPK10 and MAPK12 group by dephosphorylation.
* GADD45G activates MAP3K4.
* MAP3K4 activates MAP2K6 by phosphorylation.
* TAOK3/TAOK1 activates MAP2K6 by phosphorylation.
* PPM1B inhibits MAP3K7 by dephosphorylation.
* PPP5C inhibits MAP3K5 by dephosphorylation.

[Genes]
* HRAS (130276989): GTPase HRas [K02833]
* SOS2 (130295920): son of sevenless [K03099]
* SOS1 (130362643): son of sevenless [K03099]
* TRAF2 (130290589): TNF receptor-associated factor 2 [K03173; EC 2.3.2.27]
* NTRK1 (130295216): neurotrophic tyrosine kinase receptor type 1 [K03176; EC 2.7.10.1]
* 130291864: heat shock 70 kDa protein-like [K03283]
* HSPA8 (130294603): heat shock cognate 71 kDa protein [K03283]
* CACNA1A (130367691): voltage-dependent calcium channel P/Q type alpha-1A [K04344]
* PRKACB (130283293): protein kinase A [K04345; EC 2.7.11.11]
* PRKACA (130367862): protein kinase A [K04345; EC 2.7.11.11]
* GNG12 (130283378): guanine nucleotide-binding protein G(I)/G(S)/G(O) subunit gamma-12 [K04347]
* PPP3CB (130282285): serine/threonine-protein phosphatase 2B catalytic subunit [K04348; EC 3.1.3.16]
* PPP3CA (130362299): serine/threonine-protein phosphatase 2B catalytic subunit [K04348; EC 3.1.3.16]
* PPP3CC (130367967): serine/threonine-protein phosphatase 2B catalytic subunit [K04348; EC 3.1.3.16]
* RASGRF1 (130368239): Ras-specific guanine nucleotide-releasing factor 1 [K04349]
* RASGRP1 (130295140): RAS guanyl-releasing protein 1 [K04350]
* RASA1 (130290719): Ras GTPase-activating protein 1 [K04352]
* BDNF (130276801): brain-derived neurotrophic factor [K04355]
* NTF3 (130267420): neurotrophin 3 [K04356]
* FGF18 (130267189): fibroblast growth factor [K04358]
* FGF6 (130267431): fibroblast growth factor [K04358]
* FGF4 (130277787): fibroblast growth factor [K04358]
* FGF3 (130277788): fibroblast growth factor [K04358]
* FGF8 (130281690): fibroblast growth factor [K04358]
* FGF16 (130290642): fibroblast growth factor [K04358]
* FGF10 (130293413): fibroblast growth factor [K04358]
* FGF20 (130356812): fibroblast growth factor [K04358]
* FGF9 (130358459): fibroblast growth factor [K04358]
* FGF5 (130366431): fibroblast growth factor [K04358]
* FGF7 (130368501): fibroblast growth factor [K04358]
* PDGFA (130284940): platelet-derived growth factor subunit A [K04359]
* NTRK2 (130275806): neurotrophic tyrosine kinase receptor type 2 [K04360; EC 2.7.10.1]
* FGFR1 (130367929): fibroblast growth factor receptor 1 [K04362; EC 2.7.10.1]
* PDGFRA (130356494): platelet-derived growth factor receptor alpha [K04363; EC 2.7.10.1]
* 130297431: growth factor receptor-bound protein 2-B-like isoform X1 [K04364]
* RAF1 (130275802): RAF proto-oncogene serine/threonine-protein kinase [K04366; EC 2.7.11.1]
* MAP2K1 (130368276): mitogen-activated protein kinase kinase 1 [K04368; EC 2.7.12.2]
* MAP2K2 (130369125): mitogen-activated protein kinase kinase 2 [K04369; EC 2.7.12.2]
* LAMTOR3 (130362333): ragulator complex protein LAMTOR3 [K04370]
* MAPK1 (130282993): mitogen-activated protein kinase 1/3 [K04371; EC 2.7.11.24]
* MKNK2 (130367934): MAP kinase interacting serine/threonine kinase [K04372; EC 2.7.11.1]
* RPS6KA6 (130290817): ribosomal protein S6 kinase alpha-1/2/3/6 [K04373; EC 2.7.11.1]
* RPS6KA1 (130356224): ribosomal protein S6 kinase alpha-1/2/3/6 [K04373; EC 2.7.11.1]
* RPS6KA3 (130356722): ribosomal protein S6 kinase alpha-1/2/3/6 [K04373; EC 2.7.11.1]
* RAC1 (130285048): Ras-related C3 botulinum toxin substrate 1 [K04392]
* CDC42 (130294649): cell division control protein 42 [K04393]
* GADD45G (130308220): growth arrest and DNA-damage-inducible protein [K04402]
* TAB1 (130275673): TAK1-binding protein 1 [K04403]
* MAP4K3 (130362651): mitogen-activated protein kinase kinase kinase kinase 3 [K04406; EC 2.7.11.1]
* MAP4K4 (130355665): mitogen-activated protein kinase kinase kinase kinase 4 [K04407; EC 2.7.11.1]
* PAK2 (130361440): p21-activated kinase 2 [K04410; EC 2.7.11.1]
* 130296605: serine/threonine kinase 4 [K04411]
* MAP3K9 (130294834): mitogen-activated protein kinase kinase kinase 9 [K04417; EC 2.7.11.25]
* MAP3K10 (130290683): mitogen-activated protein kinase kinase kinase 10 [K04418; EC 2.7.11.25]
* MAP3K2 (130284769): mitogen-activated protein kinase kinase kinase 2 [K04420; EC 2.7.11.25]
* 130273234: mitogen-activated protein kinase kinase kinase 3 [K04421; EC 2.7.11.25]
* MAP3K3 (130296557): mitogen-activated protein kinase kinase kinase 3 [K04421; EC 2.7.11.25]
* MAP3K20 (130284454): sterile alpha motif and leucine zipper containing kinase AZK [K04424; EC 2.7.11.25]
* MAP3K5 (130362332): mitogen-activated protein kinase kinase kinase 5 [K04426; EC 2.7.11.25]
* MAP3K7 (130362122): mitogen-activated protein kinase kinase kinase 7 [K04427; EC 2.7.11.25]
* MAP3K4 (130362398): mitogen-activated protein kinase kinase kinase 4 [K04428; EC 2.7.11.25]
* TAOK3 (130285598): thousand and one amino acid protein kinase [K04429; EC 2.7.11.1]
* TAOK1 (130356897): thousand and one amino acid protein kinase [K04429; EC 2.7.11.1]
* MAP2K4 (130297245): mitogen-activated protein kinase kinase 4 [K04430; EC 2.7.12.2]
* MAP2K7 (130367863): mitogen-activated protein kinase kinase 7 [K04431; EC 2.7.12.2]
* MAP2K6 (130297582): mitogen-activated protein kinase kinase 6 [K04433; EC 2.7.12.2]
* MAPK8IP1 (130277201): mitogen-activated protein kinase 8 interacting protein 1 [K04434]
* FLNA (130290534): filamin-A [K04437]
* CRKL (130309324): C-crk adapter molecule crk [K04438]
* CRK (130356745): C-crk adapter molecule crk [K04438]
* ARRB2 (130319070): beta-arrestin [K04439]
* 130358194: beta-arrestin [K04439]
* MAPK10 (130363909): mitogen-activated protein kinase 8/9/10 (c-Jun N-terminal kinase) [K04440; EC 2.7.11.24]
* 130275949: p38 MAP kinase [K04441; EC 2.7.11.24]
* 130356316: p38 MAP kinase [K04441; EC 2.7.11.24]
* MAPK12 (130369054): p38 MAP kinase [K04441; EC 2.7.11.24]
* MAPK11 (130369055): p38 MAP kinase [K04441; EC 2.7.11.24]
* MAPKAPK5 (130285213): mitogen-activated protein kinase-activated protein kinase 5 [K04442; EC 2.7.11.1]
* MAPKAPK2 (130356438): mitogen-activated protein kinase-activated protein kinase 2 [K04443; EC 2.7.11.1]
* MAPKAPK3 (130276169): mitogen-activated protein kinase-activated protein kinase 3 [K04444; EC 2.7.11.1]
* NFATC1 (130273896): nuclear factor of activated T-cells, cytoplasmic 1 [K04446]
* JUN (130283442): transcription factor AP-1 [K04448]
* JUND (130367669): transcription factor jun-D [K04449]
* MAX (130295056): Max protein [K04453]
* MEF2C (130290588): MADS-box transcription enhancer factor 2C [K04454]
* HSPB1 (130355922): heat shock protein beta-1 [K04455]
* AKT2 (130291673): RAC serine/threonine-protein kinase [K04456; EC 2.7.11.1]
* AKT1 (130295975): RAC serine/threonine-protein kinase [K04456; EC 2.7.11.1]
* PPM1A (130295980): protein phosphatase 1A [K04457; EC 3.1.3.16]
* DUSP7 (130276128): dual specificity protein phosphatase [K04459; EC 3.1.3.16, 3.1.3.48]
* PPP5C (130290670): serine/threonine-protein phosphatase 5 [K04460; EC 3.1.3.16]
* PPM1B (130362946): protein phosphatase 1B [K04461; EC 3.1.3.16]
* CHUK (130282718): inhibitor of nuclear factor kappa-B kinase subunit alpha [K04467; EC 2.7.11.10]
* 130305016: nemo like kinase [K04468; EC 2.7.11.24]
* NLK (130356661): nemo like kinase [K04468; EC 2.7.11.24]
* INS (130277725): insulin [K04526]
* TGFBR1 (130273627): TGF-beta receptor type-1 [K04674; EC 2.7.11.30]
* CACNA1B (130291080): voltage-dependent calcium channel N type alpha-1B [K04849]
* CACNA1C (130267735): voltage-dependent calcium channel L type alpha-1C [K04850]
* CACNA1D (130275844): voltage-dependent calcium channel L type alpha-1D [K04851]
* CACNA1E (130282936): voltage-dependent calcium channel R type alpha-1E [K04852]
* CACNA1F (130290834): voltage-dependent calcium channel L type alpha-1F [K04853]
* CACNA1H (130283972): voltage-dependent calcium channel T type alpha-1H [K04855]
* CACNA1I (130275724): voltage-dependent calcium channel T type alpha-1I [K04856]
* CACNA1S (130356305): voltage-dependent calcium channel L type alpha-1S [K04857]
* CACNA2D1 (130368938): voltage-dependent calcium channel alpha-2/delta-1 [K04858]
* CACNA2D2 (130276156): voltage-dependent calcium channel alpha-2/delta-2 [K04859]
* CACNA2D3 (130275849): voltage-dependent calcium channel alpha-2/delta-3 [K04860]
* CACNG1 (130297594): voltage-dependent calcium channel gamma-1 [K04866]
* CACNG3 (130285578): voltage-dependent calcium channel gamma-3 [K04868]
* CACNG5 (130303241): voltage-dependent calcium channel gamma-5 [K04870]
* CACNG6 (130293780): voltage-dependent calcium channel gamma-6 [K04871]
* CACNG7 (130293660): voltage-dependent calcium channel gamma-7 [K04872]
* ERBB4 (130284173): receptor tyrosine-protein kinase erbB-4 [K05085; EC 2.7.10.1]
* IGF1R (130368329): insulin-like growth factor 1 receptor [K05087; EC 2.7.10.1]
* FGFR2 (130281949): fibroblast growth factor receptor 2 [K05093; EC 2.7.10.1]
* FGFR3 (130351067): fibroblast growth factor receptor 3 [K05094; EC 2.7.10.1]
* FGFR4 (130369444): fibroblast growth factor receptor 4 [K05095; EC 2.7.10.1]
* FLT4 (130267356): FMS-like tyrosine kinase 4 [K05097; EC 2.7.10.1]
* TEK (130273655): endothelial-specific receptor tyrosine kinase [K05121; EC 2.7.10.1]
* VEGFC (130357839): vascular endothelial growth factor C/D [K05449]
* PDGFC (130358574): platelet derived growth factor C/D [K05450]
* IGF1 (130367020): insulin-like growth factor 1 [K05459]
* HGF (130368943): hepatocyte growth factor [K05460]
* EFNA2 (130267391): ephrin-A [K05462]
* EFNA5 (130289342): ephrin-A [K05462]
* 130304973: ephrin-A [K05462]
* EFNA3 (130339672): ephrin-A [K05462]
* ANGPT1 (130274346): angiopoietin 1 [K05465]
* ANGPT2 (130361959): angiopoietin 2 [K05466]
* PPP3R1 (130362842): serine/threonine-protein phosphatase 2B regulatory subunit [K06268]
* IKBKB (130367938): inhibitor of nuclear factor kappa-B kinase subunit beta [K07209; EC 2.7.11.10]
* KRAS (130267787): GTPase KRas [K07827]
* 130293178: GTPase KRas [K07827]
* NRAS (130356610): GTPase NRas [K07828]
* RRAS (130293582): Ras-related protein R-Ras2 [K07830]
* RRAS2 (130342881): Ras-related protein R-Ras2 [K07830]
* MRAS (130284786): Ras-related protein M-Ras [K07831]
* RAP1B (130369231): Ras-related protein Rap-1B [K07836]
* RAC2 (130275762): Ras-related C3 botulinum toxin substrate 2 [K07860]
* RAPGEF2 (130358375): Rap guanine nucleotide exchange factor 2 [K08018]
* NF1 (130355749): neurofibromin 1 [K08052]
* RASA2 (130361456): Ras GTPase-activating protein 2 [K08053]
* ARAF (130291852): A-Raf proto-oncogene serine/threonine-protein kinase [K08845; EC 2.7.11.1]
* RASGRF2 (130291022): Ras-specific guanine nucleotide-releasing factor 2 [K12326]
* RASGRP2 (130277107): RAS guanyl-releasing protein 2 [K12361]
* RASGRP3 (130362612): RAS guanyl-releasing protein 3 [K12362]
* TGFB2 (130363048): transforming growth factor beta-2 [K13376]
* PLA2G4A (130275546): cytosolic phospholipase A2 [K16342; EC 3.1.1.4]
* RPS6KA4 (130277157): ribosomal protein S6 kinase alpha-4 [K16510; EC 2.7.11.1]
* DUSP3 (130296779): dual specificity protein phosphatase 3 [K17614; EC 3.1.3.16, 3.1.3.48]
* PTPN5 (130277283): tyrosine-protein phosphatase non-receptor type 5 [K18018; EC 3.1.3.48]
* FGF1 (130369541): fibroblast growth factor 1 [K18496]
* PRKCB (130285181): classical protein kinase C beta type [K19662; EC 2.7.11.13]
* PRKCG (130294497): classical protein kinase C gamma type [K19663; EC 2.7.11.13]
* DUSP1 (130367033): dual specificity protein phosphatase 1 [K21278; EC 3.1.3.16, 3.1.3.48]
* DUSP6 (130369291): dual specificity protein phosphatase 6 [K21946; EC 3.1.3.16, 3.1.3.48]

Name of this pathway: MAPK signaling pathway - Hyla sarda (Sardinian treefrog)
KEGG pathway hsq04010
Class: Environmental Information Processing > Signal transduction
